TRNA-queuosine biosynthesis in Kaistella treverensis

Class: tRNA modification. Proteins placed by automatic annotation (unreviewed entries).

Member: tRNA-guanosine(34) preQ1 transglycosylase (EC 2.4.2.29). Genes: tgt (SAMN05421638_1525, A0A1I3M4J0)
  7-aminomethyl-7-carbaguanine + guanosine(34) in tRNA = 7-aminomethyl-7-carbaguanosine(34) in tRNA + guanine [RHEA:24104]
Member: S-adenosylmethionine:tRNA ribosyltransferase-isomerase (EC 2.4.99.17). Genes: queA (SAMN05421638_0553, A0A1I3K334)
  7-aminomethyl-7-carbaguanosine(34) in tRNA + S-adenosyl-L-methionine = epoxyqueuosine(34) in tRNA + adenine + L-methionine + 2 H(+) [RHEA:32155]
Member: epoxyqueuosine reductase (EC 1.17.99.6). Genes: queG (SAMN05421638_0358, A0A1I3JSY0)
  epoxyqueuosine(34) in tRNA + AH2 = queuosine(34) in tRNA + A + H2O [RHEA:32159]
